Lysine biosynthesis in Methyloceanibacter superfactus R 67175
Subsystem of EMBL GEMs Methyloceanibacter superfactus R 67175, a genome-scale metabolic model of Methyloceanibacter superfactus R 67175. It holds 3 reactions and 2 genes.
The model file names no subsystems; reactions are grouped by the subsystem or pathway that their identifiers have in BiGG, VMH, KEGG or MetaCyc, so a group may be only a fragment of its pathway.

1. L-2,3,4,5-tetrahydrodipicolinate N2-acetyltransferase (THPAT), EC 2.3.1.89
   Acetyl-CoA + H2O + 2,3,4,5-Tetrahydrodipicolinate -> CoA + N-Acetyl-L-2-amino-6-oxopimelate  (cytosol)
   Genes: WP_069441940.1

2. E N-acetyl-L,L-diaminopimelate aminotransferase (ADAPAT), EC 2.6.1.-
   L-Glutamate + N-Acetyl-L-2-amino-6-oxopimelate <-> 2-Oxoglutarate + N6-Acetyl-LL-2,6-diaminoheptanedioate  (cytosol)
   Genes: WP_069441023.1

3. N-acetyl-L,L-diaminopimelate deacetylase (DAPDA), EC 3.5.1.47
   H2O + N6-Acetyl-LL-2,6-diaminoheptanedioate <-> LL-2,6-Diaminoheptanedioate + Acetate  (cytosol)